Organism: Rattus norvegicus (translated from human by orthology)

Regulation collected from pathway and interaction resources:
1. E2f4 regulates transcription of [this gene product] [HTRIdb; PMID 17531812]

Target: Zfp94
Identifier: F1M973